Glycolysis in Gordonibacter massiliensis (ex Traore et al. 2017)

Class: Carbohydrate degradation. Proteins placed by automatic annotation (unreviewed entries).

Sub-pathway: D-glyceraldehyde 3-phosphate and glycerone phosphate from D-glucose
Step 3 of 4: diphosphate--fructose-6-phosphate 1-phosphotransferase (EC 2.7.1.90). Genes: pfp (H7313_02975, A0A842JA20)
  beta-D-fructose 6-phosphate + diphosphate = beta-D-fructose 1,6-bisphosphate + phosphate + H(+) [RHEA:13613]

Sub-pathway: D-glyceraldehyde 3-phosphate from glycerone phosphate
Step 1 of 1: triose-phosphate isomerase (EC 5.3.1.1). Genes: tpiA (H7313_09690, A0A842JGK3)
  D-glyceraldehyde 3-phosphate = dihydroxyacetone phosphate [RHEA:18585]

Sub-pathway: pyruvate from D-glyceraldehyde 3-phosphate
Step 2 of 5: phosphoglycerate kinase (EC 2.7.2.3). Genes: pgk (H7313_09695, A0A842JBP2)
  (2R)-3-phosphoglycerate + ATP = (2R)-3-phospho-glyceroyl phosphate + ADP [RHEA:14801]
Step 3 of 5: phosphoglycerate mutase (2,3-diphosphoglycerate-dependent) (EC 5.4.2.11); phosphoglycerate mutase (2,3-diphosphoglycerate-independent) (EC 5.4.2.12). Genes: gpmI (H7313_09685, A0A842JKG9)
  (2R)-2-phosphoglycerate = (2R)-3-phosphoglycerate [RHEA:15901]
Step 4 of 5: phosphopyruvate hydratase (EC 4.2.1.11). Genes: eno (H7313_04385, A0A842JA28)
  (2R)-2-phosphoglycerate = phosphoenolpyruvate + H2O [RHEA:10164]
Step 5 of 5: pyruvate kinase (EC 2.7.1.40). Genes: pyk (H7313_05825, A0A842JHX0)
  pyruvate + ATP = phosphoenolpyruvate + ADP + H(+) [RHEA:18157]
